Organism: Acinetobacter bouvetii DSM 14964 = CIP 107468. Proteins placed by automatic annotation (unreviewed entries).

Member: enoyl-CoA hydratase (EC 4.2.1.17); 3-hydroxyacyl-CoA dehydrogenase (EC 1.1.1.35); 3-hydroxybutyryl-CoA epimerase (EC 5.1.2.3); Delta(3)-Delta(2)-enoyl-CoA isomerase (EC 5.3.3.8). Genes: fadB (F941_00241, N9CFN9)
  a (3S)-3-hydroxyacyl-CoA = a (2E)-enoyl-CoA + H2O [RHEA:16105]
  a (3S)-3-hydroxyacyl-CoA + NAD(+) = a 3-oxoacyl-CoA + NADH + H(+) [RHEA:22432]
  a 4-saturated-(3S)-3-hydroxyacyl-CoA = a (3E)-enoyl-CoA + H2O [RHEA:20724]
  (3S)-3-hydroxybutanoyl-CoA = (3R)-3-hydroxybutanoyl-CoA [RHEA:21760]
  a (3E)-enoyl-CoA = a 4-saturated (2E)-enoyl-CoA [RHEA:45228]
  a (3Z)-enoyl-CoA = a 4-saturated (2E)-enoyl-CoA [RHEA:45900]
Member: long-chain-acyl-CoA dehydrogenase (EC 1.3.8.8); medium-chain acyl-CoA dehydrogenase (EC 1.3.8.7). Genes: F941_01134 (N9DS61)
  a long-chain 2,3-saturated fatty acyl-CoA + oxidized [electron-transfer flavoprotein] + H(+) = a long-chain (2E)-enoyl-CoA + reduced [electron-transfer flavoprotein] [RHEA:17721]
  a medium-chain 2,3-saturated fatty acyl-CoA + oxidized [electron-transfer flavoprotein] + H(+) = a medium-chain (2E)-enoyl-CoA + reduced [electron-transfer flavoprotein] [RHEA:14477]
Member: acetyl-CoA C-acyltransferase (EC 2.3.1.16). Genes: fadA (F941_00240, N9DUJ2)
  an acyl-CoA + acetyl-CoA = a 3-oxoacyl-CoA + CoA [RHEA:21564]
Member: 3-hydroxyacyl-CoA dehydrogenase (EC 1.1.1.35). Genes: F941_00615 (N9DTH9)
  a (3S)-3-hydroxyacyl-CoA + NAD(+) = a 3-oxoacyl-CoA + NADH + H(+) [RHEA:22432]

Pathway: fatty acid beta-oxidation (lipid metabolism) in Acinetobacter bouvetii DSM 14964 = CIP 107468.
